Malonyl-CoA biosynthesis in Deinococcus xianganensis

Class: Lipid metabolism. Proteins placed by automatic annotation (unreviewed entries).

Sub-pathway: malonyl-CoA from acetyl-CoA
Step 1 of 1: biotin carboxylase (EC 6.3.4.14). Genes: accC (GLX28_14400, A0A6I4YLP8)
  N(6)-biotinyl-L-lysyl-[protein] + hydrogencarbonate + ATP = N(6)-carboxybiotinyl-L-lysyl-[protein] + ADP + phosphate + H(+) [RHEA:13501]
Step 1 of 1: acetyl-CoA carboxytransferase (EC 2.1.3.15). Genes: accD (GLX28_00800, A0A6I4YE13), accA (GLX28_00795, A0A6I4YKX0)
  N(6)-carboxybiotinyl-L-lysyl-[protein] + acetyl-CoA = N(6)-biotinyl-L-lysyl-[protein] + malonyl-CoA [RHEA:54728]
